MapMan bin: Secondary metabolism > terpenoids > mevalonate pathway > acetyl-CoA C-acyltransferase
Species: Elaeis guineensis
Database: MapMan bin assignment (PLAZA 5.0)
Identifier: 9.1.1.1
Parent bin: Secondary metabolism > terpenoids > mevalonate pathway

Genes assigned to this bin (3):
- p5.00_sc00063_p0063
- p5.00_sc00063_p0064
- p5.00_sc00068_p0057
